Urea cycle in Bodo saltans

Class: Nitrogen metabolism. Proteins placed by automatic annotation (unreviewed entries).

Sub-pathway: L-ornithine and urea from L-arginine
Step 1 of 1: arginase (EC 3.5.3.1). Genes: BSAL_80955 (A0A0S4J155)
  L-arginine + H2O = urea + L-ornithine [RHEA:20569]
